Protein modification > glycosylation > N-linked glycosylation > DPMS dolichol-phosphate-mannose synthase complex
Marchantia polymorpha, MapMan bin assignment (MapMan store resource 538)

Identifier: 18.1.1.2
Parent bin: Protein modification > glycosylation > N-linked glycosylation
Child terms with annotated genes: Protein modification > glycosylation > N-linked glycosylation > DPMS dolichol-phosphate-mannose synthase complex > catalytic component DPMS1 (1); Protein modification > glycosylation > N-linked glycosylation > DPMS dolichol-phosphate-mannose synthase complex > membrane-anchor component DPMS2 (1); Protein modification > glycosylation > N-linked glycosylation > DPMS dolichol-phosphate-mannose synthase complex > membrane-anchor component DPMS3 (1)

Protein modification > glycosylation > N-linked glycosylation > DPMS dolichol-phosphate-mannose synthase complex > catalytic component DPMS1 (1):
- mapoly0048s0015

Protein modification > glycosylation > N-linked glycosylation > DPMS dolichol-phosphate-mannose synthase complex > membrane-anchor component DPMS2 (1):
mapoly0067s0029

Protein modification > glycosylation > N-linked glycosylation > DPMS dolichol-phosphate-mannose synthase complex > membrane-anchor component DPMS3 (1):
- mapoly0057s0028
